Pathway: Glycerophospholipid metabolism - Clostridium bornimense
KEGG pathway clt00564
Organism: Clostridium bornimense (Prokaryotes > Bacteria > Clostridia > Clostridium)
Projected from a reference pathway through KEGG orthologs, so not all of it need apply to this organism.
Class: Metabolism > Lipid metabolism

Phosphatidylethanolamine (PE) biosynthesis, PA => PS => PE (module M00093, complete in this genome)
1) Phosphatidate => CDP-diacylglycerol. CTP + Phosphatidate <=> Diphosphate + CDP-diacylglycerol (R01799, EC 2.7.7.41). Catalysed by phosphatidate cytidylyltransferase: cdsA (CM240_1713).
2) CDP-diacylglycerol => Phosphatidylserine. CDP-diacylglycerol + L-Serine <=> CMP + Phosphatidylserine (R01800, EC 2.7.8.8). Catalysed by CDP-diacylglycerol---serine O-phosphatidyltransferase: CM240_0962.
3) Phosphatidylserine => Phosphatidylethanolamine. Phosphatidylserine <=> Phosphatidylethanolamine + CO2 (R02055, EC 4.1.1.65). Catalysed by phosphatidylserine decarboxylase: psd1 (CM240_0037).

Further reactions
  1,2-Diacyl-sn-glycerol => Phosphatidate. ATP + 1,2-Diacyl-sn-glycerol <=> ADP + Phosphatidate (R02240, EC 2.7.1.107). Catalysed by diacylglycerol kinase (ATP): CM240_1469.
  sn-Glycero-3-phosphocholine => sn-Glycerol 3-phosphate + Choline. sn-Glycero-3-phosphocholine + H2O <=> Choline + sn-Glycerol 3-phosphate (R01030, EC 3.1.4.46). Catalysed by glycerophosphoryl diester phosphodiesterase: CM240_1740.
  sn-Glycerol 3-phosphate <=> Glycerone phosphate. sn-Glycerol 3-phosphate + NAD+ <=> Glycerone phosphate + NADH + H+ (R00842, EC 1.1.1.94). Catalysed by glycerol-3-phosphate dehydrogenase (NAD(P)+): gpsA (CM240_1931).
  1-Acyl-sn-glycerol 3-phosphate => Phosphatidate. Phosphatidate + CoA <=> 1-Acyl-sn-glycerol 3-phosphate + Acyl-CoA (R02241, EC 2.3.1.51). Catalysed by 1-acyl-sn-glycerol-3-phosphate acyltransferase: CM240_0969, CM240_1304.
  2,3-Bis-(O-geranylgeranyl)-sn-glycerol 1-phosphate => 2,3-Bis-(O-phytanyl)-sn-glycerol 1-phosphate. 2,3-Bis-(O-phytanyl)-sn-glycerol 1-phosphate + 8 NAD+ <=> 2,3-Bis-(O-geranylgeranyl)-sn-glycerol 1-phosphate + 8 NADH + 8 H+ (R10325, EC 1.3.1.101). Catalysed by digeranylgeranylglycerophospholipid reductase: CM240_1758, CM240_1759.
  2,3-Bis-(O-geranylgeranyl)-sn-glycerol 1-phosphate => 2,3-Bis-(O-phytanyl)-sn-glycerol 1-phosphate. 2,3-Bis-(O-phytanyl)-sn-glycerol 1-phosphate + 8 NADP+ <=> 2,3-Bis-(O-geranylgeranyl)-sn-glycerol 1-phosphate + 8 NADPH + 8 H+ (R10326, EC 1.3.1.101). Catalysed by digeranylgeranylglycerophospholipid reductase: CM240_1758, CM240_1759.
  2,3-Bis-(O-geranylgeranyl)-sn-glycerol 1-phosphate => 2,3-Bis-(O-phytanyl)-sn-glycerol 1-phosphate. 2,3-Bis-(O-phytanyl)-sn-glycerol 1-phosphate + Acceptor <=> 2,3-Bis-(O-geranylgeranyl)-sn-glycerol 1-phosphate + Reduced acceptor (R10331, EC 1.3.7.11). Catalysed by digeranylgeranylglycerophospholipid reductase: CM240_1758, CM240_1759.
  sn-Glycerol 3-phosphate <=> Glycerone phosphate. sn-Glycerol 3-phosphate + NADP+ <=> Glycerone phosphate + NADPH + H+ (R00844, EC 1.1.1.94). Catalysed by glycerol-3-phosphate dehydrogenase (NAD(P)+): gpsA.
  sn-Glycerol 3-phosphate <=> Glycerone phosphate. sn-Glycerol 3-phosphate + FAD <=> Glycerone phosphate + FADH2 (R00848, EC 1.1.5.3). Catalysed by glycerol-3-phosphate dehydrogenase: CM240_3097.
  sn-Glycerol 3-phosphate => CDP-glycerol. CTP + sn-Glycerol 3-phosphate <=> Diphosphate + CDP-glycerol (R00856, EC 2.7.7.39). Catalysed by glycerol-3-phosphate cytidylyltransferase: CM240_2054, CM240_2069.
  sn-Glycero-3-phosphoethanolamine => Ethanolamine + sn-Glycerol 3-phosphate. sn-Glycero-3-phosphoethanolamine + H2O <=> Ethanolamine + sn-Glycerol 3-phosphate (R01470, EC 3.1.4.46). Catalysed by glycerophosphoryl diester phosphodiesterase: CM240_1740.
  CDP-diacylglycerol => Phosphatidylglycerophosphate. CDP-diacylglycerol + sn-Glycerol 3-phosphate <=> CMP + Phosphatidylglycerophosphate (R01801, EC 2.7.8.5). Catalysed by CDP-diacylglycerol---glycerol-3-phosphate 3-phosphatidyltransferase: pgsA (CM240_1692), CM240_2965.
  CDP-diacylglycerol + Phosphatidylglycerol => Cardiolipin. Phosphatidylglycerol + CDP-diacylglycerol <=> Cardiolipin + CMP (R02030, EC 2.7.8.41). Catalysed by cardiolipin synthase (CMP-forming): CM240_2235, CM240_2669.
  Phosphatidylglycerol => Cardiolipin. 2 Phosphatidylglycerol <=> Cardiolipin + Glycerol (R07390, EC 2.7.8.-). Catalysed by cardiolipin synthase A/B: cls1 (CM240_1208), cls3 (CM240_2361), CM240_3137.

Other genes on the map
  CM240_1860: lysophospholipase l2 pldb, hydrolase of alpha/beta superfamily [K01048; EC 3.1.1.5]
  CM240_1861: lysophospholipase l2 pldb, hydrolase of alpha/beta superfamily [K01048; EC 3.1.1.5]

Modules complete in this genome
  Phosphatidylethanolamine (PE) biosynthesis, PA => PS => PE (M00093)
